# Basal transcription factors - Methanococcus aeolicus
KEGG pathway mae03022
Organism: Methanococcus aeolicus (Prokaryotes > Archaea > Methanobacteriota > Methanococcus)
Projected from a reference pathway through KEGG orthologs, so not all of it need apply to this organism.
Only part of this genome's gene assignments is listed here.
Class: Genetic Information Processing > Transcription

Genes
Maeo_0186: transcription initiation factor TFIID TATA-box-binding protein [K03120]
Maeo_1155: transcription initiation factor TFIIB [K03124]
Maeo_1150: transcription initiation factor TFIIE subunit alpha [K03136]
